XMP biosynthesis via de novo pathway in Aquisalimonas asiatica

Class: Purine metabolism. Proteins placed by automatic annotation (unreviewed entries).

Sub-pathway: XMP from IMP
Step 1 of 1: IMP dehydrogenase (EC 1.1.1.205). Genes: guaB (SAMN04488052_10161, A0A1H8PND2)
  IMP + NAD(+) + H2O = XMP + NADH + H(+) [RHEA:11708]
